Carbohydrate-active enzymes of one genome, by CAZy family (locus or protein name [GenBank protein]).
Glycoside Hydrolases (GH) in 60 proteins; GlycosylTransferases (GT) in 40 proteins; Carbohydrate Esterases (CE) in 1 proteins; Carbohydrate-Binding Modules (CBM) in 13 proteins

GH1 (10): SN13T_2593 (Pbg5) [BBM22549.1]; SN13T_0875 [BBM20859.1]; SN13T_2270 (Pbg1) [BBM22230.1]; SN13T_2384 [BBM22344.1]; SN13T_1841 (BgL) [BBM21805.1]; SN13T_2113 (BgL) [BBM22073.1]; SN13T_1353 [BBM21318.1]; SN13T_2594 [BBM22550.1]; SN13T_1925 [BBM21889.1]; SN13T_1926 (Pbg9) [BBM21890.1]
GH2 (2): SN13T_1961 (LacL) [BBM21925.1]; SN13T_1952 [BBM21916.1]
GH3 (1): SN13T_1949 (NagZ) [BBM21913.1]
GH4 (2): SN13T_1842 [BBM21806.1]; SN13T_1846 [BBM21810.1]
GH13 (11): SN13T_1763 (GlgC) (fragment) [BBM21727.1]; SN13T_1583 (Agl3) [BBM21548.1]; SN13T_1757 (Amy1) (fragment) [BBM21721.1]; SN13T_2190 (Agl4) [BBM22150.1]; SN13T_2621 [BBM22577.1]; SN13T_1595 (Amy2) [BBM21560.1]; SN13T_1515 [BBM21480.1]; SN13T_1758 (MalZ) (fragment) [BBM21722.1]; SN13T_1600 (Agl1) [BBM21565.1]; SN13T_1586 [BBM21551.1]; SN13T_1829 (DexB) [BBM21793.1]
GH20 (1): SN13T_1824 (GcnA) [BBM21788.1]
GH25 (5): SN13T_2932 [BBM22882.1]; SN13T_2311 [BBM22271.1]; SN13T_0058 [BBM20069.1]; SN13T_0639 (LyS) [BBM20630.1]; SN13T_2555 (fragment) [BBM22515.1]
GH25+CBM50 (1): SN13T_1140 [BBM21121.1]
GH31 (4): SN13T_1807 (fragment) [BBM21771.1]; SN13T_1918 (AgL) (fragment) [BBM21882.1]; SN13T_1917 (fragment) [BBM21881.1]; SN13T_1806 (fragment) [BBM21770.1]
GH32 (1): SN13T_1588 (ScrB) [BBM21553.1]
GH36 (1): SN13T_1959 (Mela2) [BBM21923.1]
GH38 (1): SN13T_1839 [BBM21803.1]
GH42 (1): SN13T_1972 (LacA) [BBM21936.1]
GH43 (1): SN13T_1947 [BBM21911.1]
GH65 (4): SN13T_1593 (Map2) [BBM21558.1]; SN13T_1922 [BBM21886.1]; SN13T_1754 (Map1) [BBM21718.1]; SN13T_0096 (Map3) [BBM20107.1]
GH73 (2): SN13T_2720 (Acm2) [BBM22676.1]; SN13T_0661 (Acm1) [BBM20652.1]
GH78 (1): SN13T_1948 [BBM21912.1]
GH85+CBM32 (1): SN13T_1592 [BBM21557.1]
GH92 (1): SN13T_1836 [BBM21800.1]
GH125 (1): SN13T_1838 [BBM21802.1]
GH126 (1): SN13T_1013 [BBM20995.1]
GH170 (3): SN13T_2611 [BBM22567.1]; SN13T_1927 [BBM21891.1]; SN13T_1523 [BBM21488.1]
GHnc (1): SN13T_2380 (fragment) [BBM22340.1]
GT2 (17): SN13T_3240 (Cps4I) [BBM23163.1]; SN13T_0380 [BBM20390.1]; SN13T_3202 (Ica2) [BBM23125.1]; SN13T_0578 (Cps3B) [BBM20570.1]; SN13T_2589 [BBM22545.1]; SN13T_0286 (Ica1) [BBM20296.1]; SN13T_0605 [BBM20597.1]; SN13T_0589 (Cps4I) [BBM20581.1]; SN13T_1509 [BBM21474.1]; SN13T_2203 [BBM22163.1]; SN13T_3274 [BBM23196.1]; SN13T_0391 [BBM20401.1]; SN13T_0060 [BBM20071.1]; SN13T_1009 [BBM20991.1]; SN13T_0579 (Cps3A) [BBM20571.1]; SN13T_0006 [BBM20017.1]; SN13T_0379 [BBM20389.1]
GT4 (11): SN13T_2532 (Tage6) [BBM22492.1]; SN13T_0592 (Cps4F) [BBM20584.1]; SN13T_3238 (Cps4G) [BBM23161.1]; SN13T_0483 (Tage2) [BBM20489.1]; SN13T_2857 (Tage4) [BBM22813.1]; SN13T_3237 (Cps4F) [BBM23160.1]; SN13T_0526 [BBM20518.1]; SN13T_0591 (Cps4G) [BBM20583.1]; SN13T_0482 (Tage3) [BBM20488.1]; SN13T_2533 (Tage5) [BBM22493.1]; SN13T_0527 [BBM20519.1]
GT5 (1): SN13T_1760 (GlgA) [BBM21724.1]
GT26 (1): SN13T_1209 (TagA) [BBM21184.1]
GT28 (1): SN13T_3153 (MurG) [BBM23076.1]
GT35 (1): SN13T_1759 (GlgP) [BBM21723.1]
GT51 (2): SN13T_0408 (Pbp2A) [BBM20418.1]; SN13T_0069 (Pbp1A) [BBM20080.1]
GT111 (2): SN13T_0571 (Cps3J) [BBM20563.1]; SN13T_0606 (fragment) [BBM20598.1]
GT113 (1): SN13T_0603 [BBM20595.1]
GT119 (2): SN13T_2974 (Roda2) [BBM22922.1]; SN13T_3204 (FtsW) [BBM23127.1]
GT125 (1): SN13T_0574 (Cps3F) [BBM20566.1]
CE9 (1): SN13T_1211 [BBM21186.1]
CBM34 (1): SN13T_2620 [BBM22576.1]
CBM48+GH13 (1): SN13T_1764 (GlgB) (fragment) [BBM21728.1]
CBM50 (6): SN13T_2935 [BBM22885.1]; SN13T_4037 [BBM23446.1]; SN13T_3446 [BBM23368.1]; SN13T_2530 [BBM22490.1]; SN13T_2017 [BBM21980.1]; SN13T_1467 [BBM21432.1]
CBM50+CBM50 (1): SN13T_3183 [BBM23106.1]
CBM50+GHnc (2): SN13T_1468 [BBM21433.1]; SN13T_2379 [BBM22339.1]

Together, these records describe Lactiplantibacillus plantarum SN13T.